Organism: Baia soyae. Proteins placed by automatic annotation (unreviewed entries).

Sub-pathway: 5-aminolevulinate from L-glutamyl-tRNA(Glu)
Step 1 of 2: glutamyl-tRNA reductase (EC 1.2.1.70). Genes: hemA (EDD57_1483, A0A4R2RLW5)
  (S)-4-amino-5-oxopentanoate + tRNA(Glu) + NADP(+) = L-glutamyl-tRNA(Glu) + NADPH + H(+) [RHEA:12344]
Step 2 of 2: glutamate-1-semialdehyde 2,1-aminomutase (EC 5.4.3.8). Genes: hemL (EDD57_1489, A0A4R2RWY5), hemL (EDD57_11243, A0A4R2RZX4)
  (S)-4-amino-5-oxopentanoate = 5-aminolevulinate [RHEA:14265]

Sub-pathway: coproporphyrinogen-III from 5-aminolevulinate
Step 1 of 4: porphobilinogen synthase (EC 4.2.1.24). Genes: EDD57_1487 (A0A4R2RKK9)
  2 5-aminolevulinate = porphobilinogen + 2 H2O + H(+) [RHEA:24064]
Step 3 of 4: uroporphyrinogen-III synthase (EC 4.2.1.75). Genes: EDD57_1486 (A0A4R2RIM1)
  hydroxymethylbilane = uroporphyrinogen III + H2O [RHEA:18965]
Step 4 of 4: uroporphyrinogen decarboxylase (EC 4.1.1.37). Genes: hemE (EDD57_10614, A0A4R2S0R0)
  uroporphyrinogen III + 4 H(+) = coproporphyrinogen III + 4 CO2 [RHEA:19865]

Pathway: protoporphyrin-IX biosynthesis (porphyrin-containing compound metabolism) in Baia soyae.
